A KEGG organism pathway
Organism: Brevibacterium spongiae (Prokaryotes > Bacteria > Actinomycetota > Brevibacterium)
The steps and any description are KEGG's general ones. This genome's genes are matched to them by orthology.

[Reactions]
* L-Tyrosine <=> 3-(4-Hydroxyphenyl)pyruvate. L-Tyrosine + 2-Oxoglutarate <=> 3-(4-Hydroxyphenyl)pyruvate + L-Glutamate (R00734, EC 2.6.1.9). Catalysed by histidinol-phosphate aminotransferase: L1F31_04595, L1F31_11735, L1F31_13190.
* 2-Hydroxy-5-carboxymethylmuconate semialdehyde <=> 5-Carboxymethyl-2-hydroxymuconate. 2-Hydroxy-5-carboxymethylmuconate semialdehyde + NAD+ + H2O <=> 5-Carboxymethyl-2-hydroxymuconate + NADH + H+ (R04418, EC 1.2.1.60). Catalysed by 5-carboxymethyl-2-hydroxymuconic-semialdehyde dehydrogenase: hpaE (L1F31_04415).
* Tyramine => 4-Hydroxyphenylacetaldehyde. Tyramine + H2O + Oxygen <=> 4-Hydroxyphenylacetaldehyde + Ammonia + Hydrogen peroxide (R02382, EC 1.4.3.21). Catalysed by primary-amine oxidase: L1F31_03970.
* 2-Hydroxyhepta-2,4-dienedioate => 2,4-Dihydroxyhept-2-enedioate. 2-Hydroxyhepta-2,4-dienedioate + H2O <=> 2,4-Dihydroxyhept-2-enedioate (R06897, EC 4.2.1.-). Catalysed by 2-oxo-hept-3-ene-1,7-dioate hydratase: L1F31_04425.
* 2,4-Dihydroxyhept-2-enedioate => Succinate semialdehyde. Succinate semialdehyde + Pyruvate <=> 2,4-Dihydroxyhept-2-enedioate (R01647, EC 4.1.2.52). Catalysed by 4-hydroxy-2-oxoheptanedioate aldolase: L1F31_01285, L1F31_04430.
* Succinate semialdehyde => Succinate. Succinate semialdehyde + NAD+ + H2O <=> Succinate + NADH + H+ (R00713, EC 1.2.1.16). Catalysed by succinate-semialdehyde dehydrogenase / glutarate-semialdehyde dehydrogenase: L1F31_00120, L1F31_00505, L1F31_01635, L1F31_01845, L1F31_14690, L1F31_14935, L1F31_15020, L1F31_17685, L1F31_18260.
* Succinate semialdehyde => Succinate. Succinate semialdehyde + NADP+ + H2O <=> Succinate + NADPH + H+ (R00714, EC 1.2.1.16, 1.2.1.79). Catalysed by succinate-semialdehyde dehydrogenase / glutarate-semialdehyde dehydrogenase: L1F31_00120, L1F31_00505, L1F31_01635, L1F31_01845, L1F31_14690, L1F31_14935, L1F31_15020, L1F31_17685, L1F31_18260.
* 2-Oxohept-3-enedioate => 2,4-Dihydroxyhept-2-enedioate. 2-Oxohept-3-enedioate + H2O <=> 2,4-Dihydroxyhept-2-enedioate (R04132, EC 4.2.1.-). Catalysed by 2-oxo-hept-3-ene-1,7-dioate hydratase: L1F31_04425.
* Dopamine => 3,4-Dihydroxyphenylacetaldehyde. Dopamine + H2O + Oxygen <=> 3,4-Dihydroxyphenylacetaldehyde + Ammonia + Hydrogen peroxide (R04300, EC 1.4.3.21). Catalysed by primary-amine oxidase: L1F31_03970.
* 3,4-Dihydroxyphenylethyleneglycol <=> 3,4-Dihydroxymandelaldehyde. 3,4-Dihydroxyphenylethyleneglycol + NAD+ <=> 3,4-Dihydroxymandelaldehyde + NADH + H+ (R04880, EC 1.1.1.1). Catalysed by alcohol dehydrogenase: L1F31_12430; alcohol dehydrogenase, propanol-preferring: L1F31_01640, adhP (L1F31_05855), L1F31_12430.

[Compounds on the reference map, across all species]
Pyruvate; Succinate; L-Tyrosine; Fumarate; Phenol; Acetoacetate; Succinate semialdehyde; 3,4-Dihydroxy-L-phenylalanine; Tyramine; Hydroquinone; Homogentisate; L-Noradrenaline; 2,5-Dihydroxybenzoate; 4-Hydroxyphenylacetate; L-Adrenaline; 4-Coumarate; Dopaquinone; 4-Maleylacetoacetate; 3,5-Diiodo-L-tyrosine; 4-Fumarylacetoacetate; 3,4-Dihydroxyphenylacetate; 3-(4-Hydroxyphenyl)pyruvate; Maleic acid; L-Dopachrome; Thyroxine; Rosmarinate; Maleylpyruvate; N-Methyltyramine; Triiodothyronine; 3-Fumarylpyruvate; 3-Iodo-L-tyrosine; 2-Oxohept-3-enedioate; 4-Chlorophenylacetate; Dopamine; 4-Hydroxyphenylacetaldehyde; (R)-3-(4-Hydroxyphenyl)lactate; 3,4-Dihydroxyphenylacetaldehyde; 3-(3,4-Dihydroxyphenyl)pyruvate; 5-Carboxy-2-oxohept-3-enedioate; 5,6-Dihydroxyindole-2-carboxylate; 5-Carboxymethyl-2-hydroxymuconate; 3-Amino-3-(4-hydroxyphenyl)propanoate; 2-Hydroxy-5-carboxymethylmuconate semialdehyde; 4-(L-Alanin-3-yl)-2-hydroxy-cis,cis-muconate 6-semialdehyde; 5-(L-Alanin-3-yl)-2-hydroxy-cis,cis-muconate 6-semialdehyde; 4-Hydroxyphenylacetyl-CoA; 2-Hydroxy-3-(4-hydroxyphenyl)propenoate; 3,4-Dihydroxyphenylethyleneglycol; 3,4-Dihydroxymandelaldehyde; 5,6-Dihydroxyindole; Indole-5,6-quinone; 3,4-Dihydroxymandelate; 3-Methoxy-4-hydroxyphenylacetaldehyde; Homovanillate; 3-Methoxy-4-hydroxyphenylglycolaldehyde; 3-Methoxy-4-hydroxymandelate; Gentisate aldehyde; 3-Methoxytyramine; L-Metanephrine; L-Normetanephrine; 3-Hydroxyphenylacetate; 3-Methoxy-4-hydroxyphenylethyleneglycol; 4-Hydroxyphenylacetylglutamic acid; p-Hydroxyphenylacetylglycine; 2-Hydroxyhepta-2,4-dienedioate; 2-Carboxy-2,3-dihydro-5,6-dihydroxyindole; 4-Hydroxyphenylethanol; Salidroside; Stizolobate; Stizolobinate; Hordenine; 2,4-Dihydroxyhept-2-enedioate; 3,4-Dihydroxyphenylpropanoate; Cysteinyldopa; Phaeomelanin; Eumelanin; 5,6-Indolequinone-2-carboxylic acid; (R)-3-(3,4-Dihydroxyphenyl)lactate

Name of this pathway: Tyrosine metabolism - Brevibacterium spongiae
KEGG pathway bspo00350
Class: Metabolism > Amino acid metabolism

[Related pathways]
* Citrate cycle (TCA cycle); Phenylalanine metabolism; Phenylalanine, tyrosine and tryptophan biosynthesis; Pyruvate metabolism; Butanoate metabolism
